IMP biosynthesis via salvage pathway in Pampusana beccarii

Class: Purine metabolism. Proteins placed by automatic annotation (unreviewed entries).

Sub-pathway: IMP from hypoxanthine
Step 1 of 1: hypoxanthine phosphoribosyltransferase (EC 2.4.2.8). Genes: Prtfdc1 (ALOBEC_R11535, A0A7L4F8I4)
  IMP + diphosphate = hypoxanthine + 5-phospho-alpha-D-ribose 1-diphosphate [RHEA:17973]
Step 1 of 1: hypoxanthine phosphoribosyltransferase (EC 2.4.2.8). Genes: Hprt1_0 (ALOBEC_R09483, A0A7L4F7B9)
  IMP + diphosphate = hypoxanthine + 5-phospho-alpha-D-ribose 1-diphosphate [RHEA:17973]
  GMP + diphosphate = guanine + 5-phospho-alpha-D-ribose 1-diphosphate [RHEA:25424]

Not placed at a step:
Other members. Genes: Ampd1 (ALOBEC_R08904, A0A7L4FXX9), Ampd3 (ALOBEC_R09411, A0A7L4FYC7), Ampd2_0 (ALOBEC_R05096, A0A7L4G4C5)
